Menaquinone biosynthesis in Pseudooceanicola atlanticus

Class: Quinol/quinone metabolism. Proteins placed by automatic annotation (unreviewed entries).

Sub-pathway: menaquinol from 1,4-dihydroxy-2-naphthoate
Step 2 of 2: demethylmenaquinone methyltransferase (EC 2.1.1.163); 2-methoxy-6-polyprenyl-1,4-benzoquinol methylase (EC 2.1.1.201). Genes: ubiE (ATO9_00060, A0A0A0EHT1)
  a 2-demethylmenaquinol + S-adenosyl-L-methionine = a menaquinol + S-adenosyl-L-homocysteine + H(+) [RHEA:42640]
  a 2-methoxy-6-(all-trans-polyprenyl)benzene-1,4-diol + S-adenosyl-L-methionine = a 5-methoxy-2-methyl-3-(all-trans-polyprenyl)benzene-1,4-diol + S-adenosyl-L-homocysteine + H(+) [RHEA:28286]
